L-lysine biosynthesis via DAP pathway in Pararhodobacter marinus

Class: Amino-acid biosynthesis. Proteins placed by automatic annotation (unreviewed entries).

Sub-pathway: (S)-tetrahydrodipicolinate from L-aspartate
Step 1 of 4: aspartate kinase (EC 2.7.2.4). Genes: C4N9_13910 (A0A2U2C853)
  L-aspartate + ATP = 4-phospho-L-aspartate + ADP [RHEA:23776]
Step 2 of 4: aspartate-semialdehyde dehydrogenase (EC 1.2.1.11). Genes: asd (C4N9_14970, A0A2U2C760), asd (C4N9_07590, A0A2U2CCN2)
  L-aspartate 4-semialdehyde + phosphate + NADP(+) = 4-phospho-L-aspartate + NADPH + H(+) [RHEA:24284]
Step 3 of 4: 4-hydroxy-tetrahydrodipicolinate synthase (EC 4.3.3.7). Genes: dapA (C4N9_21400, A0A2U2C3T6)
  L-aspartate 4-semialdehyde + pyruvate = (2S,4S)-4-hydroxy-2,3,4,5-tetrahydrodipicolinate + H2O + H(+) [RHEA:34171]
Step 4 of 4: 4-hydroxy-tetrahydrodipicolinate reductase (EC 1.17.1.8). Genes: dapB (C4N9_01155, A0A2U2CIG1)
  (S)-2,3,4,5-tetrahydrodipicolinate + NADP(+) + H2O = (2S,4S)-4-hydroxy-2,3,4,5-tetrahydrodipicolinate + NADPH + H(+) [RHEA:35331]
  (S)-2,3,4,5-tetrahydrodipicolinate + NAD(+) + H2O = (2S,4S)-4-hydroxy-2,3,4,5-tetrahydrodipicolinate + NADH + H(+) [RHEA:35323]

Sub-pathway: LL-2,6-diaminopimelate from (S)-tetrahydrodipicolinate (succinylase route)
Step 1 of 3: 2,3,4,5-tetrahydropyridine-2,6-dicarboxylate N-succinyltransferase (EC 2.3.1.117). Genes: dapD (C4N9_10570, A0A2U2C989)
  (S)-2,3,4,5-tetrahydrodipicolinate + succinyl-CoA + H2O = (S)-2-succinylamino-6-oxoheptanedioate + CoA [RHEA:17325]
Step 3 of 3: succinyl-diaminopimelate desuccinylase (EC 3.5.1.18). Genes: dapE (C4N9_10550, A0A2U2C9A0)
  N-succinyl-(2S,6S)-2,6-diaminopimelate + H2O = (2S,6S)-2,6-diaminopimelate + succinate [RHEA:22608]

Sub-pathway: DL-2,6-diaminopimelate from LL-2,6-diaminopimelate
Step 1 of 1: diaminopimelate epimerase (EC 5.1.1.7). Genes: dapF (C4N9_20310, A0A2U2C4Q0)
  (2S,6S)-2,6-diaminopimelate = meso-2,6-diaminopimelate [RHEA:15393]

Sub-pathway: L-lysine from DL-2,6-diaminopimelate
Step 1 of 1: diaminopimelate decarboxylase (EC 4.1.1.20). Genes: lysA (C4N9_18035, A0A2U2C5Y0)
  meso-2,6-diaminopimelate + H(+) = L-lysine + CO2 [RHEA:15101]
